Transport in unclassified Agathobaculum (metagenomic species pangenome msp_0650)
Subsystem of Gut microbiome atlas model msp_0650, a genome-scale metabolic model of unclassified Agathobaculum (metagenomic species pangenome msp_0650). It holds 152 reactions.
The model file names no subsystems; reactions are grouped by the subsystem or pathway that their identifiers have in BiGG, VMH, KEGG or MetaCyc, so a group may be only a fragment of its pathway.

1. t_Cl
   Cl- [boundary] <=> Cl- [cytosol]

2. t_Sulfate
   Sulfate [boundary] <=> Sulfate [cytosol]

3. t_Cu2+
   Cu2+ [boundary] <=> Cu2+ [cytosol]

4. t_Mg
   Mg [boundary] <=> Mg [cytosol]

5. t_Ca2+
   Ca2+ [boundary] <=> Ca2+ [cytosol]

6. t_NH3
   NH3 [boundary] <=> NH3 [cytosol]

7. t_H2O
   H2O [boundary] <=> H2O [cytosol]

8. t_Biomass
   Biomass [boundary] <=> Biomass [cytosol]

9. t_Butyrate
   Butyrate [boundary] <=> Butyrate [cytosol]

10. t_D-Lactate
   D-Lactate [boundary] <=> D-Lactate [cytosol]

11. t_Ethanol
   Ethanol [boundary] <=> Ethanol [cytosol]

12. t_Formate
   Formate [boundary] <=> Formate [cytosol]

13. t_H2
   H2 [boundary] <=> H2 [cytosol]

14. t_L-Lactate
   L-Lactate [boundary] <=> L-Lactate [cytosol]

15. t_Nitrite
   Nitrite [boundary] <=> Nitrite [cytosol]

16. t_Phosphate
   Phosphate [boundary] <=> Phosphate [cytosol]

17. t_Propionate
   Propionate [boundary] <=> Propionate [cytosol]

18. t_O2
   O2 [boundary] <=> O2 [cytosol]

19. t_D-Glucose
   D-Glucose [boundary] <=> D-Glucose [cytosol]

20. t_CO2
   CO2 [boundary] <=> CO2 [cytosol]

21. t_Acetate
   Acetate [boundary] <=> Acetate [cytosol]

22. t_Succinate
   Succinate [boundary] <=> Succinate [cytosol]

23. t_(S,S)-2,3-Butanediol
   (S,S)-2,3-Butanediol [boundary] <=> (S,S)-2,3-Butanediol [cytosol]

24. t_BDOH
   BDOH [boundary] <=> BDOH [cytosol]

25. t_H2S
   H2S [boundary] <=> H2S [cytosol]

26. t_Fe2
   Fe2+ [boundary] <=> Fe2+ [cytosol]

27. t_fe3
   fe3 [boundary] <=> fe3 [cytosol]

28. t_Acetaldehyde
   Acetaldehyde [boundary] <=> Acetaldehyde [cytosol]

29. t_Adenosine
   Adenosine [boundary] <=> Adenosine [cytosol]

30. t_AMP
   AMP [boundary] <=> AMP [cytosol]

31. t_Amylotriose
   Amylotriose [boundary] <=> Amylotriose [cytosol]

32. t_BIOT
   BIOT [boundary] <=> BIOT [cytosol]

33. t_Choline
   Choline [boundary] <=> Choline [cytosol]

34. t_Cytidine
   Cytidine [boundary] <=> Cytidine [cytosol]

35. t_Cytosine
   Cytosine [boundary] <=> Cytosine [cytosol]

36. t_DAlanine
   D-Alanine [boundary] <=> D-Alanine [cytosol]

37. t_Deoxyadenosine
   Deoxyadenosine [boundary] <=> Deoxyadenosine [cytosol]

38. t_Deoxyguanosine
   Deoxyguanosine [boundary] <=> Deoxyguanosine [cytosol]

39. t_Deoxyinosine
   Deoxyinosine [boundary] <=> Deoxyinosine [cytosol]

40. t_Deoxyuridine
   Deoxyuridine [boundary] <=> Deoxyuridine [cytosol]

41. t_DRibose
   D-Ribose [boundary] <=> D-Ribose [cytosol]

42. t_Glycerol
   Glycerol [boundary] <=> Glycerol [cytosol]

43. t_GSH
   GSH [boundary] <=> GSH [cytosol]

44. t_Guanine
   Guanine [boundary] <=> Guanine [cytosol]

45. t_H2S2O3
   H2S2O3 [boundary] <=> H2S2O3 [cytosol]

46. t_Heme
   Heme [boundary] <=> Heme [cytosol]

47. t_Homocysteine
   Homocysteine [boundary] <=> Homocysteine [cytosol]

48. t_HYXN
   HYXN [boundary] <=> HYXN [cytosol]

49. t_Inosine
   Inosine [boundary] <=> Inosine [cytosol]

50. t_LACT
   LACT [boundary] <=> LACT [cytosol]

51. t_LAlanine
   L-Alanine [boundary] <=> L-Alanine [cytosol]

52. t_LArabinose
   L-Arabinose [boundary] <=> L-Arabinose [cytosol]

53. t_LArginine
   L-Arginine [boundary] <=> L-Arginine [cytosol]

54. t_LAsparagine
   L-Asparagine [boundary] <=> L-Asparagine [cytosol]

55. t_LAspartate
   L-Aspartate [boundary] <=> L-Aspartate [cytosol]

56. t_LCysteine
   L-Cysteine [boundary] <=> L-Cysteine [cytosol]

57. t_LGlutamate
   L-Glutamate [boundary] <=> L-Glutamate [cytosol]

58. t_LGlutamine
   L-Glutamine [boundary] <=> L-Glutamine [cytosol]

59. t_LHistidine
   L-Histidine [boundary] <=> L-Histidine [cytosol]

60. t_LInositol
   L-Inositol [boundary] <=> L-Inositol [cytosol]

61. t_LIsoleucine
   L-Isoleucine [boundary] <=> L-Isoleucine [cytosol]

62. t_LLeucine
   L-Leucine [boundary] <=> L-Leucine [cytosol]

63. t_LLysine
   L-Lysine [boundary] <=> L-Lysine [cytosol]

64. t_LMethionine
   L-Methionine [boundary] <=> L-Methionine [cytosol]

65. t_LPhenylalanine
   L-Phenylalanine [boundary] <=> L-Phenylalanine [cytosol]

66. t_LThreonine
   L-Threonine [boundary] <=> L-Threonine [cytosol]

67. t_LTryptophan
   L-Tryptophan [boundary] <=> L-Tryptophan [cytosol]

68. t_LTyrosine
   L-Tyrosine [boundary] <=> L-Tyrosine [cytosol]

69. t_LValine
   L-Valine [boundary] <=> L-Valine [cytosol]

70. t_Maltose
   Maltose [boundary] <=> Maltose [cytosol]

71. t_Niacin
   Niacin [boundary] <=> Niacin [cytosol]

72. t_Ornithine
   Ornithine [boundary] <=> Ornithine [cytosol]

73. t_PPi
   PPi [boundary] <=> PPi [cytosol]

74. t_Pyridoxol
   Pyridoxol [boundary] <=> Pyridoxol [cytosol]

75. t_XAN
   XAN [boundary] <=> XAN [cytosol]

76. t_1,3Propanediol
   1,3-Propanediol [boundary] <=> 1,3-Propanediol [cytosol]

77. t_5Deoxyadenosine
   5'-Deoxyadenosine [boundary] <=> 5'-Deoxyadenosine [cytosol]

78. t_Acetoacetate
   Acetoacetate [boundary] <=> Acetoacetate [cytosol]

79. t_BET
   BET [boundary] <=> BET [cytosol]

80. t_Calomide
   Calomide [boundary] <=> Calomide [cytosol]

81. t_Cbl
   Cbl [boundary] <=> Cbl [cytosol]

82. t_Citrate
   Citrate [boundary] <=> Citrate [cytosol]

83. t_CysGly
   Cys-Gly [boundary] <=> Cys-Gly [cytosol]

84. t_Glycine
   Glycine [boundary] <=> Glycine [cytosol]

85. t_LProline
   L-Proline [boundary] <=> L-Proline [cytosol]

86. t_Maltohexaose
   Maltohexaose [boundary] <=> Maltohexaose [cytosol]

87. t_Methanol
   Methanol [boundary] <=> Methanol [cytosol]

88. t_NAcetylDglucosamine
   N-Acetyl-D-glucosamine [boundary] <=> N-Acetyl-D-glucosamine [cytosol]

89. t_PM
   PM [boundary] <=> PM [cytosol]

90. t_Putrescine
   Putrescine [boundary] <=> Putrescine [cytosol]

91. t_Pyridoxal
   Pyridoxal [boundary] <=> Pyridoxal [cytosol]

92. t_Riboflavin
   Riboflavin [boundary] <=> Riboflavin [cytosol]

93. t_Sorbitol
   Sorbitol [boundary] <=> Sorbitol [cytosol]

94. t_Spermidine
   Spermidine [boundary] <=> Spermidine [cytosol]

95. t_Sucrose
   Sucrose [boundary] <=> Sucrose [cytosol]

96. t_Taurine
   Taurine [boundary] <=> Taurine [cytosol]

97. t_Thiamin
   Thiamin [boundary] <=> Thiamin [cytosol]

98. t_Uracil
   Uracil [boundary] <=> Uracil [cytosol]

99. t_Uridine
   Uridine [boundary] <=> Uridine [cytosol]

100. t_Mn2+
   Mn2+ [boundary] <=> Mn2+ [cytosol]

101. t_Formaldehyde
   Formaldehyde [boundary] <=> Formaldehyde [cytosol]

102. t_Fumarate
   Fumarate [boundary] <=> Fumarate [cytosol]

103. t_Oxidized glutathione
   Oxidized glutathione [boundary] <=> Oxidized glutathione [cytosol]

104. t_Adenine
   Adenine [boundary] <=> Adenine [cytosol]

105. t_Nicotinamide
   Nicotinamide [boundary] <=> Nicotinamide [cytosol]

106. t_Co2+
   Co2+ [boundary] <=> Co2+ [cytosol]

107. t_D-Glutamate
   D-Glutamate [boundary] <=> D-Glutamate [cytosol]

108. t_Chorismate
   Chorismate [boundary] <=> Chorismate [cytosol]

109. t_Folate
   Folate [boundary] <=> Folate [cytosol]

110. t_N-Acetyl-D-mannosamine
   N-Acetyl-D-mannosamine [boundary] <=> N-Acetyl-D-mannosamine [cytosol]

111. t_Siroheme
   Siroheme [boundary] <=> Siroheme [cytosol]

112. t_Menaquinone 7
   Menaquinone 7 [boundary] <=> Menaquinone 7 [cytosol]

113. NADH dehydrogenase (menaquinone-7 & 4 protons) (rxn13727), EC 1.6.5.3
   NADH [cytosol] + 5 H+ [cytosol] + Menaquinone 7 [cytosol] => NAD [cytosol] + mql7 [cytosol] + 4 H+ [extracellularC]

114. NADH dehydrogenase (Menaquinone 7 & 2 protons) (rxn12665)
   NADH [cytosol] + 3 H+ [cytosol] + Menaquinone 7 [cytosol] => NAD [cytosol] + mql7 [cytosol] + 2 H+ [extracellularC]

115. t_2-Demethylmenaquinone 8
   2-Demethylmenaquinone 8 [boundary] <=> 2-Demethylmenaquinone 8 [cytosol]

116. NADH dehydrogenase (demethylmenaquinone-8 & 3 protons) (periplasm) (rxn08974), EC 1.6.5.3
   NADH [cytosol] + 2-Demethylmenaquinone 8 [cytosol] + H+ [extracellularC] => NAD [cytosol] + 2-Demethylmenaquinol 8 [cytosol]

117. NADH dehydrogenase (demethylmenaquinone-8 & 2.8 protons) (rxn10124), EC 1.6.5.3
   NADH [cytosol] + 3.8 H+ [cytosol] + 2-Demethylmenaquinone 8 [cytosol] => NAD [cytosol] + 2-Demethylmenaquinol 8 [cytosol] + 2.8 H+ [extracellularC]

118. t_Menaquinone 8
   Menaquinone 8 [boundary] <=> Menaquinone 8 [cytosol]

119. NADH dehydrogenase (menaquinone-8 & 3 protons) (periplasm) (rxn08973), EC 1.6.5.3
   NADH [cytosol] + 4 H+ [cytosol] + Menaquinone 8 [cytosol] => NAD [cytosol] + Menaquinol 8 [cytosol] + 3 H+ [extracellularC]

120. NADH dehydrogenase (menaquinone-8 & 2 protons) (rxn10123), EC 1.6.5.3
   NADH [cytosol] + 3 H+ [cytosol] + Menaquinone 8 [cytosol] => NAD [cytosol] + Menaquinol 8 [cytosol] + 2 H+ [extracellularC]

121. t_Ubiquinone-8
   Ubiquinone-8 [boundary] <=> Ubiquinone-8 [cytosol]

122. t_2-Oxobutyrate
   2-Oxobutyrate [boundary] <=> 2-Oxobutyrate [cytosol]

123. t_3MOP
   3MOP [boundary] <=> 3MOP [cytosol]

124. t_Neu5Ac
   Neu5Ac [boundary] <=> Neu5Ac [cytosol]

125. t_Glycerol-3-phosphate
   Glycerol-3-phosphate [boundary] <=> Glycerol-3-phosphate [cytosol]

126. t_H+
   H+ [boundary] <=> H+ [cytosol]

127. t_indol
   indol [boundary] <=> indol [cytosol]

128. t_Nicotinamide ribonucleotide
   Nicotinamide ribonucleotide [boundary] <=> Nicotinamide ribonucleotide [cytosol]

129. t_PAN
   PAN [boundary] <=> PAN [cytosol]

130. t_Pyridoxal phosphate
   Pyridoxal phosphate [boundary] <=> Pyridoxal phosphate [cytosol]

131. t_Zn2+
   Zn2+ [boundary] <=> Zn2+ [cytosol]

132. t_1,2-Diacyl-sn-glycerol dioctadecanoyl
   1,2-Diacyl-sn-glycerol dioctadecanoyl [boundary] <=> 1,2-Diacyl-sn-glycerol dioctadecanoyl [cytosol]

133. t_meso-2,6-Diaminopimelate
   meso-2,6-Diaminopimelate [boundary] <=> meso-2,6-Diaminopimelate [cytosol]

134. t_L-Serine
   L-Serine [boundary] <=> L-Serine [cytosol]

135. t_D-Fructose
   D-Fructose [boundary] <=> D-Fructose [cytosol]

136. t_D-Mannose
   D-Mannose [boundary] <=> D-Mannose [cytosol]

137. t_L-Rhamnose
   L-Rhamnose [boundary] <=> L-Rhamnose [cytosol]

138. t_beta D-Galactose
   beta D-Galactose [boundary] <=> beta D-Galactose [cytosol]

139. t_L-Fucose
   L-Fucose [boundary] <=> L-Fucose [cytosol]

140. t_Starch
   Starch [boundary] <=> Starch [cytosol]

141. t_octanoate
   octanoate [boundary] <=> octanoate [cytosol]

142. t_Melibiose
   Melibiose [boundary] <=> Melibiose [cytosol]

143. t_Amylose
   Amylose [boundary] <=> Amylose [cytosol]

144. t_Raffinose_Melitose
   Melitose [boundary] <=> Melitose [cytosol]

145. t_Isovaleric_acid
   Isovaleric acid [boundary] <=> Isovaleric acid [cytosol]

146. t_H2O2
   H2O2 [boundary] <=> H2O2 [cytosol]

147. NADH dehydrogenase (ubiquinone-8 & 3 protons) (periplasm) (rxn08972), EC 1.6.5.3
   NADH [cytosol] + 4 H+ [cytosol] + Ubiquinone-8 [cytosol] => NAD [cytosol] + Ubiquinol-8 [cytosol] + 3 H+ [extracellularC]

148. NADH:ubiquinone oxidoreductase (rxn06111), EC 1.6.5.3, 1.6.99.3
   QH2 [cytosol] => Q [cytosol] + 2 H+ [extracellularC]

149. NADH dehydrogenase (ubiquinone-8 & 4 protons) (rxn13726), EC 1.6.5.3
   NADH [cytosol] + 5 H+ [cytosol] + Ubiquinone-8 [cytosol] => NAD [cytosol] + Ubiquinol-8 [cytosol] + 4 H+ [extracellularC]

150. NADH dehydrogenase (methylmenaquinone-7 & 4 protons) (rxn13729), EC 1.6.5.3
   NADH [cytosol] + 5 H+ [cytosol] + methylmenaquinone 7 [cytosol] => NAD [cytosol] + methymenaquinol 7 [cytosol] + 4 H+ [extracellularC]

151. NADH dehydrogenase (ubiquinone-8 & 3.5 protons) (rxn10122), EC 1.6.5.3
   NADH [cytosol] + 4.5 H+ [cytosol] + Ubiquinone-8 [cytosol] => NAD [cytosol] + Ubiquinol-8 [cytosol] + 3.5 H+ [extracellularC]

152. t_Sulfite
   Sulfite [boundary] <=> Sulfite [cytosol]